Glutathione metabolism - Stenotrophomonas muris
KEGG pathway smud00480
Organism: Stenotrophomonas muris (Prokaryotes > Bacteria > other Gammaproteobacteria > Stenotrophomonas)
Projected from a reference pathway through KEGG orthologs, so not all of it need apply to this organism.
Only part of this genome's gene assignments is listed here.
Class: Metabolism > Metabolism of other amino acids

Reactions:
- gamma-L-Glutamyl-L-cysteine => Glutathione. ATP + gamma-L-Glutamyl-L-cysteine + Glycine <=> ADP + Orthophosphate + Glutathione (R00497, EC 6.3.2.3). Catalysed by glutathione synthase: gshB (ACUVWM_15930).
- NADPH + Glutathione disulfide => NADP+ + Glutathione. 2 Glutathione + NADP+ <=> Glutathione disulfide + NADPH + H+ (R00115, EC 1.8.1.7). Catalysed by glutathione reductase (NADPH): gorA (ACUVWM_14835).
- Glutathione => Cys-Gly + L-Glutamate. Glutathione + H2O <=> Cys-Gly + L-Glutamate (R00494, EC 3.4.19.13). Catalysed by gamma-glutamyltranspeptidase / glutathione hydrolase: ggt (ACUVWM_08235), ggt (ACUVWM_17265).
- Glutathione + L-Amino acid => (5-L-Glutamyl)-L-amino acid + Cys-Gly. Glutathione + L-Amino acid <=> Cys-Gly + (5-L-Glutamyl)-L-amino acid (R01262, EC 2.3.2.2). Catalysed by gamma-glutamyltranspeptidase / glutathione hydrolase: ggt.
- R-S-Glutathione => R-S-Cysteinylglycine + L-Glutamate. R-S-Glutathione + H2O <=> R-S-Cysteinylglycine + L-Glutamate (R03916, EC 2.3.2.2). Catalysed by gamma-glutamyltranspeptidase / glutathione hydrolase: ggt.
- NADP+ => NADPH. 6-Phospho-D-gluconate + NADP+ <=> D-Ribulose 5-phosphate + CO2 + NADPH + H+ (R01528, EC 1.1.1.44). Catalysed by 6-phosphogluconate dehydrogenase: gnd (ACUVWM_17850).
- NADP+ => NADPH. beta-D-Glucose 6-phosphate + NADP+ <=> D-Glucono-1,5-lactone 6-phosphate + NADPH + H+ (R02736, EC 1.1.1.363, 1.1.1.49). Catalysed by glucose-6-phosphate 1-dehydrogenase: zwf (ACUVWM_08125).
